Organism: Thiorhodovibrio frisius. Proteins placed by automatic annotation (unreviewed entries).

Sub-pathway: AMP from ADP
Step 1 of 1: adenylate kinase (EC 2.7.4.3). Genes: adk (Thi970DRAFT_02311, H8YZE0)
  AMP + ATP = 2 ADP [RHEA:12973]

Pathway: AMP biosynthesis via salvage pathway (purine metabolism) in Thiorhodovibrio frisius.
